Transport, Outer Membrane Porin in Actinomyces suimastitidis DSM 15538
Subsystem of EMBL GEMs Actinomyces suimastitidis DSM 15538, a genome-scale metabolic model of Actinomyces suimastitidis DSM 15538. It holds 25 reactions.
The model file names no subsystems; reactions are grouped by the subsystem or pathway that their identifiers have in BiGG, VMH, KEGG or MetaCyc, so a group may be only a fragment of its pathway.

1. LalaDgluMdap (tripeptide) transport via diffusion (extracellular to periplasm) (3PEPTtex)
   L-alanine-D-glutamate-meso-2,6-diaminoheptanedioate [extracellular space] <-> L-alanine-D-glutamate-meso-2,6-diaminoheptanedioate [periplasm]

2. LalaDgluMdapDala (pentapeptide) transport via diffusion (extracellular to periplasm) (4PEPTtex)
   L-alanine-D-glutamate-meso-2,6-diaminoheptanedioate-D-alanine [extracellular space] <-> L-alanine-D-glutamate-meso-2,6-diaminoheptanedioate-D-alanine [periplasm]

3. N-Acetyl-D-glucosamine transport via diffusion (extracellular to periplasm) (ACGAtex)
   N-Acetyl-D-glucosamine [extracellular space] <-> N-Acetyl-D-glucosamine [periplasm]

4. Adenine transport via diffusion (extracellular to periplasm) (ADEtex)
   Adenine [extracellular space] <-> Adenine [periplasm]

5. D-alanyl-D-alanine (DalaDala) transport via diffusion (extracellular to periplasm) (ALAALAtex)
   D-Alanyl-D-alanine [extracellular space] <-> D-Alanyl-D-alanine [periplasm]

6. GlcNAc-anhMurNAc transport via diffusion (extracellular to periplasm) (ANHGMtex)
   N-Acetyl-D-glucosamine(anhydrous)N-Acetylmuramic acid [extracellular space] <-> N-Acetyl-D-glucosamine(anhydrous)N-Acetylmuramic acid [periplasm]

7. L-aspartate transport via diffusion (extracellular to periplasm) (ASPtex)
   L-Aspartate [extracellular space] <-> L-Aspartate [periplasm]

8. Calcium (Ca+2) transport via diffusion (extracellular to periplasm) (CA2tex), EC 3.6.3.8
   Calcium [extracellular space] <-> Calcium [periplasm]

9. Choline transport via diffusion (extracellular to periplasm) (CHLtex)
   Choline [extracellular space] <-> Choline [periplasm]

10. L-carnitine transport via diffusion (extracellular to periplasm) (CRNtex)
   L-Carnitine [extracellular space] <-> L-Carnitine [periplasm]

11. D-Alanine transport via diffusion (extracellular to periplasm) (DALAtex)
   D-Alanine [extracellular space] <-> D-Alanine [periplasm]

12. D-lactate transport via diffusion (extracellular to periplasm) (D_LACtex)
   D-Lactate [extracellular space] <-> D-Lactate [periplasm]

13. Iron (II) transport via diffusion (extracellular to periplasm) (FE2tex)
   Fe2+ [extracellular space] <-> Fe2+ [periplasm]

14. D-galactose transport via diffusion (extracellular to periplasm) (GALtex)
   D-Galactose [extracellular space] <-> D-Galactose [periplasm]

15. Glycine betaine transport via diffusion (extracellular to periplasm) (GLYBtex)
   Glycine betaine [extracellular space] <-> Glycine betaine [periplasm]

16. H2O transport via diffusion (extracellular to periplasm) (H2Otex)
   H2O [extracellular space] <-> H2O [periplasm]
   Genes: none (spontaneous)

17. Potassium transport via diffusion (extracellular to periplasm) (Ktex)
   Potassium [extracellular space] <-> Potassium [periplasm]

18. Lactose transport via diffusion (extracellular to periplasm) (LCTStex)
   Lactose [extracellular space] <-> Lactose [periplasm]

19. L-lactate transport via diffusion (extracellular to periplasm) (L_LACtex)
   L-Lactate [extracellular space] <-> L-Lactate [periplasm]

20. Manganese (Mn+2) transport via diffusion (extracellular to periplasm) (MNtex)
   Mn2+ [extracellular space] <-> Mn2+ [periplasm]

21. Ammonia transport via diffusion (extracellular to periplasm) (NH4tex)
   Ammonium [extracellular space] <-> Ammonium [periplasm]
   Genes: none (spontaneous)

22. Ribose transport via diffusion (extracellular to periplasm) (RIBtex)
   D-Ribose [extracellular space] <-> D-Ribose [periplasm]

23. D-tartrate transport via diffusion (extracellular to periplasm) (TARTRDtex)
   D-tartrate [extracellular space] <-> D-tartrate [periplasm]

24. UMP transport via diffusion (extracellular to periplasm) (UMPtex)
   UMP [extracellular space] <-> UMP [periplasm]

25. Uracil transport via diffusion (extracellular to periplasm) (URAtex)
   Uracil [extracellular space] <-> Uracil [periplasm]